One subsystem of Minicystis-rosea (paromita98/RECONSTRUCTION-OF-GENOME-SCALE-METABOLIC-MODEL), a genome-scale metabolic model of Minicystis rosea: 18 reactions and 8 genes.

1. 4-Hydroxybenzaldehyde:NADP+ oxidoreductase, EC 1.2.1.7
   H2O + NADP + p-Hydroxybenzaldehyde ⇌ 2 H+ + NADPH + 4-Hydroxybenzoate  (cytosol)
   Genes: NZ_CP016211_1_2847143_2848453
   KEGG R01294; MetaNetX MNXR106904

2. Aromatic alcohol:NAD+ oxidoreductase, EC 1.1.1.90
   NAD + Phenylcarbinol ⇌ H+ + NADH + Benzaldehyde  (cytosol)
   Genes: NZ_CP016211_1_13302385_13303479
   KEGG R01487, R01763; MetaNetX MNXR96362

3. benzaldehyde:NADP+ oxidoreductase, EC 1.2.1.7
   H2O + NADP + Benzaldehyde ⇌ 2 H+ + NADPH + Benzoate  (cytosol)
   Genes: NZ_CP016211_1_2847143_2848453
   KEGG R01420; MetaNetX MNXR106982

4. cyclohexanol:NAD+ oxidoreductase, EC 1.1.1.90
   H+ + NADH + Cyclohexanone ⇌ NAD + Hexalin  (cytosol)
   Genes: NZ_CP016211_1_13302385_13303479
   KEGG R02229; MetaNetX MNXR107392

5. Phenylethylalcohol:NAD+ oxidoreductase, EC 1.1.1.90
   NAD + 2-phenylethanol ⇌ H+ + NADH + alpha-Tolualdehyde  (cytosol)
   Genes: NZ_CP016211_1_3667514_3666414
   KEGG R02611; MetaNetX MNXR95722

6. Gentisate:oxygen 1,2-oxidoreductase (decyclizing), EC 1.13.11.4
   O2 + Gentisate → H+ + Maleylpyruvate  (cytosol)

7. (R)-2-Methylmalate hydro-lyase, EC 4.2.1.35
   D-Citramalate ⇌ H2O + Citraconate  (cytosol)
   Genes: NZ_CP016211_1_10912864_10911485
   KEGG R03896; MetaNetX MNXR108509

8. 4-Hydroxyphenylethanol:NAD+ oxidoreductase, EC 1.1.1.90
   NAD + Tyrosol ⇌ H+ + NADH + 4-Hydroxyphenylacetaldehyde  (cytosol)
   Genes: NZ_CP016211_1_3667514_3666414
   KEGG R04304; MetaNetX MNXR108795

9. p-Cumic alcohol:NAD+ oxidoreductase, EC 1.1.1.90
   NAD + p-Cumic alcohol ⇌ H+ + NADH + Cuminaldehyde  (cytosol)
   Genes: NZ_CP016211_1_13302385_13303479
   KEGG R05232; MetaNetX MNXR109408

10. 4-Methylbenzyl alcohol:NAD+ oxidoreductase, EC 1.1.1.90
   NAD + 4-Tolylcarbinol ⇌ H+ + NADH + p-Tolualdehyde  (cytosol)
   Genes: NZ_CP016211_1_13302385_13303479
   KEGG R05282; MetaNetX MNXR95030

11. p-Methylbenzaldehyde:NADP+ oxidoreductase, EC 1.2.1.7
   H2O + NADP + p-Tolualdehyde ⇌ 2 H+ + NADPH + Toluate  (cytosol)
   Genes: NZ_CP016211_1_15299171_15297720 or NZ_CP016211_1_15517310_15515865 or NZ_CP016211_1_2847143_2848453 or NZ_CP016211_1_3965251_3966504 or NZ_CP016211_1_6107594_6108952
   KEGG R05289; MetaNetX MNXR109459

12. Benzaldehyde dehydrogenase, EC 1.2.1.7
   H2O + NAD + p-Tolualdehyde ⇌ 2 H+ + NADH + Toluate  (cytosol)
   Genes: NZ_CP016211_1_2847143_2848453
   MetaNetX MNXR95031

13. Benzyl alcohol dehydrogenase, EC 1.1.1.90
   NAD + 3-methylbenzylalcohol ⇌ H+ + NADH + m-Tolualdehyde  (cytosol)
   Genes: NZ_CP016211_1_13302385_13303479
   KEGG R05347; MetaNetX MNXR94914

14. rxn03935, EC 1.2.1.7
   H2O + NADP + m-Tolualdehyde ⇌ 2 H+ + NADPH + m-toluate  (cytosol)
   Genes: NZ_CP016211_1_15299171_15297720 or NZ_CP016211_1_15517310_15515865 or NZ_CP016211_1_2847143_2848453 or NZ_CP016211_1_3965251_3966504 or NZ_CP016211_1_6107594_6108952
   KEGG R05664; MetaNetX MNXR109746

15. Benzaldehyde dehydrogenase, EC 1.2.1.7
   H2O + NAD + m-Tolualdehyde ⇌ 2 H+ + NADH + m-toluate  (cytosol)
   Genes: NZ_CP016211_1_2847143_2848453
   MetaNetX MNXR94915

16. rxn03650, EC 1.1.1.90
   NAD + 2-Methylbenzyl alcohol ⇌ H+ + NADH + o-Tolualdehyde  (cytosol)
   Genes: NZ_CP016211_1_13302385_13303479
   KEGG R05348; MetaNetX MNXR109500

17. rxn03934, EC 1.2.1.7
   H2O + NADP + o-Tolualdehyde ⇌ 2 H+ + NADPH + o-Toluate  (cytosol)
   Genes: NZ_CP016211_1_15299171_15297720 or NZ_CP016211_1_15517310_15515865 or NZ_CP016211_1_2847143_2848453 or NZ_CP016211_1_3965251_3966504 or NZ_CP016211_1_6107594_6108952
   KEGG R05663; MetaNetX MNXR109745

18. 3-hydroxybenzaldehyde:NADP+ oxidoreductase, EC 1.2.1.7
   H2O + NADP + 3-Hydroxybenzaldehyde ⇌ 2 H+ + NADPH + 3-Hydroxybenzoate  (cytosol)
   Genes: NZ_CP016211_1_2847143_2848453
   KEGG R07666; MetaNetX MNXR111261

Subsystem: 2,5-xylenol and 3,5-xylenol degradation